# Glycerophospholipid metabolism - Eriocheir sinensis (Chinese mitten crab)
KEGG pathway esn00564
Organism: Eriocheir sinensis (Chinese mitten crab) (Eukaryotes > Animals > other Arthropods > Crustaceans)
Genes are placed on KEGG's reference pathway by orthology. The organism may not use every step.
Class: Metabolism > Lipid metabolism

Phosphatidylethanolamine (PE) biosynthesis, ethanolamine => PE (module M00092, complete in this genome):
1) Ethanolamine => Ethanolamine phosphate. ATP + Ethanolamine <=> ADP + Ethanolamine phosphate (R01468, EC 2.7.1.82). Catalysed by ethanolamine kinase: 126999694, eas (127009700); choline/ethanolamine kinase: 127005660.
2) Ethanolamine phosphate => CDP-ethanolamine. CTP + Ethanolamine phosphate <=> Diphosphate + CDP-ethanolamine (R02038, EC 2.7.7.14). Catalysed by ethanolamine-phosphate cytidylyltransferase: Pect (127007745).
3) CDP-ethanolamine => Phosphatidylethanolamine. CDP-ethanolamine + 1,2-Diacyl-sn-glycerol <=> CMP + Phosphatidylethanolamine (R02057, EC 2.7.8.1). Catalysed by ethanolaminephosphotransferase: bbc (126983205), 126988142.

Phosphatidylcholine (PC) biosynthesis, choline => PC (module M00090, partly present):
1) Choline => Choline phosphate. ATP + Choline <=> ADP + Choline phosphate (R01021, EC 2.7.1.32). Catalysed by choline/ethanolamine kinase: 127005660.
2) Choline phosphate => CDP-choline. CTP + Choline phosphate <=> Diphosphate + CDP-choline (R01890, EC 2.7.7.15). Catalysed by choline-phosphate cytidylyltransferase: 126998409.
3) CDP-choline => Phosphatidylcholine. Reaction R01321. No gene is listed for this step.

Phosphatidylethanolamine (PE) biosynthesis, PA => PS => PE (module M00093, partly present):
1) Phosphatidate => CDP-diacylglycerol. CTP + Phosphatidate <=> Diphosphate + CDP-diacylglycerol (R01799, EC 2.7.7.41). Catalysed by phosphatidate cytidylyltransferase: Cds (126996443).
2) CDP-diacylglycerol => Phosphatidylserine. Reaction R01800. No gene is listed for this step.
3) Phosphatidylserine => Phosphatidylethanolamine. Phosphatidylserine <=> Phosphatidylethanolamine + CO2 (R02055, EC 4.1.1.65). Catalysed by phosphatidylserine decarboxylase: Pisd (127005825).

Further reactions:
* Choline => Acetylcholine. Acetyl-CoA + Choline <=> CoA + Acetylcholine (R01023, EC 2.3.1.6). Catalysed by choline O-acetyltransferase: ChAT (127000295).
* Acetylcholine => Choline. Acetylcholine + H2O <=> Choline + Acetate (R01026, EC 3.1.1.7). Catalysed by acetylcholinesterase: 126989070.
* Phosphatidylcholine => Phosphatidate. Phosphatidylcholine + H2O <=> Phosphatidate + Choline (R01310, EC 3.1.4.4). Catalysed by phospholipase D1/2: 127002058, 127002076, 127007410, 127009869; phospholipase D3/4: 126981836.
* Phosphatidate => 1,2-Diacyl-sn-glycerol. Phosphatidate + H2O <=> 1,2-Diacyl-sn-glycerol + Orthophosphate (R02239, EC 3.1.3.4). Catalysed by phospholipid phosphatase: 126989701, 126995825; phosphatidate phosphatase LPIN: Lpin (126996596); diacylglycerol diphosphate phosphatase / phosphatidate phosphatase: 126985742.
* 1,2-Diacyl-sn-glycerol => Phosphatidate. ATP + 1,2-Diacyl-sn-glycerol <=> ADP + Phosphatidate (R02240, EC 2.7.1.107). Catalysed by diacylglycerol kinase (ATP): rdgA (126984509), 126986716, Dgkepsilon (126988710), 127003317, Dgk (127004350).
* Phosphatidylcholine => 1-Acyl-sn-glycero-3-phosphocholine. Phosphatidylcholine + H2O <=> 1-Acyl-sn-glycero-3-phosphocholine + Fatty acid (R01315, EC 3.1.1.4). Catalysed by secretory phospholipase A2: 126981436, 126982119, 127008520; calcium-independent phospholipase A2: 126985711, iPLA2-VIA (127007265).
* 1-Acyl-sn-glycero-3-phosphocholine => Phosphatidylcholine. Acyl-CoA + 1-Acyl-sn-glycero-3-phosphocholine <=> CoA + Phosphatidylcholine (R01318, EC 2.3.1.23). Catalysed by lysophosphatidylcholine acyltransferase / lyso-PAF acetyltransferase: LPCAT (126996389); lysophospholipid acyltransferase 5: nes (126999405).
* 1-Acyl-sn-glycero-3-phosphocholine => sn-Glycero-3-phosphocholine. 1-Acyl-sn-glycero-3-phosphocholine + H2O <=> sn-Glycero-3-phosphocholine + Fatty acid (R02746, EC 3.1.1.5). Catalysed by lysophospholipase III: 126992404, 127007276; lysophospholipid hydrolase: sws (127005140).
* sn-Glycero-3-phosphocholine => sn-Glycerol 3-phosphate + Choline. sn-Glycero-3-phosphocholine + H2O <=> Choline + sn-Glycerol 3-phosphate (R01030, EC 3.1.4.2). Catalysed by glycerophosphocholine phosphodiesterase GPCPD1: 126988329.
* sn-Glycerol 3-phosphate <=> Glycerone phosphate. sn-Glycerol 3-phosphate + NAD+ <=> Glycerone phosphate + NADH + H+ (R00842, EC 1.1.1.8). Catalysed by glycerol-3-phosphate dehydrogenase (NAD+): Gpdh1 (126981522).
* Glycerone phosphate => Acylglycerone phosphate. Acyl-CoA + Glycerone phosphate <=> CoA + Acylglycerone phosphate (R01013, EC 2.3.1.42). Catalysed by glyceronephosphate O-acyltransferase: Dhap-at (127005424).
* 1-Acyl-sn-glycerol 3-phosphate => Phosphatidate. Phosphatidate + CoA <=> 1-Acyl-sn-glycerol 3-phosphate + Acyl-CoA (R02241, EC 2.3.1.51). Catalysed by lysophosphatidate acyltransferase: 127002797; lysophospholipid acyltransferase 1/2: oys (126986460); lysophosphatidic acid acyltransferase / lysophosphatidylinositol acyltransferase: 127009041; lysophosphatidiate acyltransferase: 127005930.
* sn-Glycerol 3-phosphate <=> Glycerone phosphate. sn-Glycerol 3-phosphate + FAD <=> Glycerone phosphate + FADH2 (R00848, EC 1.1.5.3). Catalysed by glycerol-3-phosphate dehydrogenase: Gpo1 (126987716).
* sn-Glycerol 3-phosphate => 1-Acyl-sn-glycerol 3-phosphate. sn-Glycerol 3-phosphate + Acyl-CoA <=> 1-Acyl-sn-glycerol 3-phosphate + CoA (R00851, EC 2.3.1.15). Catalysed by glycerol-3-phosphate O-acyltransferase 1/2: mino (127007389); glycerol-3-phosphate O-acyltransferase 3/4: Gpat4 (127003367), 127007846.
* Phosphatidylcholine => Phosphatidylserine. Phosphatidylcholine + L-Serine <=> Phosphatidylserine + Choline (R07377). Catalysed by phosphatidylserine synthase 1: 127004616.
* 2-Acyl-sn-glycero-3-phosphocholine => sn-Glycero-3-phosphocholine. 2-Acyl-sn-glycero-3-phosphocholine + H2O <=> sn-Glycero-3-phosphocholine + Fatty acid (R02747, EC 3.1.1.5). Catalysed by lysophospholipase II: 126987207; lysophospholipid hydrolase: sws.
* Phosphatidylethanolamine => Phosphatidate. Phosphatidylethanolamine + H2O <=> Ethanolamine + Phosphatidate (R02051, EC 3.1.4.4). Catalysed by phospholipase D1/2: 127002058, 127002076, 127007410, 127009869; phospholipase D3/4: 126981836.
* Phosphatidylethanolamine => Ethanolamine phosphate + 1,2-Diacyl-sn-glycerol. Phosphatidylethanolamine + H2O <=> 1,2-Diacyl-sn-glycerol + Ethanolamine phosphate (R02052, EC 3.1.4.62). Catalysed by sphingomyelin synthase / ceramide phosphoethanolamine synthase / phosphatidylethanolamine phospholipase C: 126980855; ceramide phosphoethanolamine synthase / phosphatidylethanolamine phospholipase C: 127002841.
* Ethanolamine phosphate => Acetaldehyde. Ethanolamine phosphate + H2O <=> Acetaldehyde + Ammonia + Orthophosphate (R00748, EC 4.2.3.2). Catalysed by ethanolamine-phosphate phospho-lyase: 126981316, 126981855.
* Ethanolamine phosphate => N-Methylethanolamine phosphate. S-Adenosyl-L-methionine + Ethanolamine phosphate <=> S-Adenosyl-L-homocysteine + N-Methylethanolamine phosphate (R02037, EC 2.1.1.103). Catalysed by phosphoethanolamine N-methyltransferase: 127001513, 127001605, 127001606.
* N-Methylethanolamine phosphate => Phosphodimethylethanolamine. S-Adenosyl-L-methionine + N-Methylethanolamine phosphate <=> S-Adenosyl-L-homocysteine + Phosphodimethylethanolamine (R06868, EC 2.1.1.103). Catalysed by phosphoethanolamine N-methyltransferase: 127001513, 127001605, 127001606.
* Phosphodimethylethanolamine => Choline phosphate. S-Adenosyl-L-methionine + Phosphodimethylethanolamine <=> S-Adenosyl-L-homocysteine + Choline phosphate (R06869, EC 2.1.1.103). Catalysed by phosphoethanolamine N-methyltransferase: 127001513, 127001605, 127001606.
* Phosphatidylethanolamine => 1-Acyl-sn-glycero-3-phosphoethanolamine. Phosphatidylethanolamine + H2O <=> 1-Acyl-sn-glycero-3-phosphoethanolamine + Fatty acid (R02053, EC 3.1.1.4). Catalysed by secretory phospholipase A2: 126981436, 126982119, 127008520; calcium-independent phospholipase A2: 126985711, iPLA2-VIA.
* 1-Acyl-sn-glycero-3-phosphoethanolamine => sn-Glycero-3-phosphoethanolamine. 1-Acyl-sn-glycero-3-phosphoethanolamine + H2O <=> Fatty acid + sn-Glycero-3-phosphoethanolamine (R03416, EC 3.1.1.5). Catalysed by lysophospholipid hydrolase: sws.
* sn-Glycero-3-phosphoethanolamine => Ethanolamine + sn-Glycerol 3-phosphate. sn-Glycero-3-phosphoethanolamine + H2O <=> Ethanolamine + sn-Glycerol 3-phosphate (R01470, EC 3.1.4.2). Catalysed by glycerophosphocholine phosphodiesterase GPCPD1: 126988329.
* 1-Acyl-sn-glycero-3-phosphoethanolamine => Phosphatidylethanolamine. Phosphatidylethanolamine + CoA <=> 1-Acyl-sn-glycero-3-phosphoethanolamine + Acyl-CoA (R04480, EC 2.3.1.23). Catalysed by lysophospholipid acyltransferase 5: nes; lysophospholipid acyltransferase 1/2: oys.
* 2-Acyl-sn-glycero-3-phosphoethanolamine => sn-Glycero-3-phosphoethanolamine. 2-Acyl-sn-glycero-3-phosphoethanolamine + H2O <=> Fatty acid + sn-Glycero-3-phosphoethanolamine (R03417, EC 3.1.1.5). Catalysed by lysophospholipase II: 126987207; lysophospholipid hydrolase: sws.
* Phosphatidylethanolamine => Phosphatidylserine. Phosphatidylethanolamine + L-Serine <=> Phosphatidylserine + Ethanolamine (R07376, EC 2.7.8.29). Catalysed by phosphatidylserine synthase 2: 126999902.
* CDP-diacylglycerol => Phosphatidylglycerophosphate. CDP-diacylglycerol + sn-Glycerol 3-phosphate <=> CMP + Phosphatidylglycerophosphate (R01801, EC 2.7.8.5). Catalysed by CDP-diacylglycerol---glycerol-3-phosphate 3-phosphatidyltransferase: PGS1 (126985532).
* CDP-diacylglycerol + Phosphatidylglycerol => Cardiolipin. Phosphatidylglycerol + CDP-diacylglycerol <=> Cardiolipin + CMP (R02030, EC 2.7.8.41). Catalysed by cardiolipin synthase (CMP-forming): CLS (127004866).
* Monolysocardiolipin => Cardiolipin. Acyl-CoA + Monolysocardiolipin <=> CoA + Cardiolipin (R09037, EC 2.3.1.-). Catalysed by monolysocardiolipin acyltransferase: Taz (126997555).
* CDP-diacylglycerol => 1-Phosphatidyl-D-myo-inositol. CDP-diacylglycerol + myo-Inositol <=> CMP + 1-Phosphatidyl-D-myo-inositol (R01802, EC 2.7.8.11). Catalysed by CDP-diacylglycerol--inositol 3-phosphatidyltransferase: Pis (127003992).
* 1-Acylglycerophosphoinositol => 1-Phosphatidyl-D-myo-inositol. Acyl-CoA + 1-Acylglycerophosphoinositol <=> CoA + 1-Phosphatidyl-D-myo-inositol (R09034, EC 2.3.1.-). Catalysed by lysophospholipid acyltransferase 7: frj (127010045); lysophosphatidic acid acyltransferase / lysophosphatidylinositol acyltransferase: 127009041.
* 1-Acyl-sn-glycero-3-phosphoserine => Phosphatidylserine. Acyl-CoA + 1-Acyl-sn-glycero-3-phosphoserine <=> CoA + Phosphatidylserine (R09035, EC 2.3.1.-). Catalysed by lysophospholipid acyltransferase 5: nes; lysophospholipid acyltransferase 1/2: oys.
* 1-Acyl-sn-glycero-3-phosphoglycerol => Phosphatidylglycerol. Acyl-CoA + 1-Acyl-sn-glycero-3-phosphoglycerol <=> CoA + Phosphatidylglycerol (R09036, EC 2.3.1.-). Catalysed by lysophosphatidylcholine acyltransferase / lyso-PAF acetyltransferase: LPCAT; lysophosphatidylglycerol acyltransferase 1: 127001994, 127001995.

Other genes on the map:
* 126984078: venom carboxylesterase-6-like

Modules complete in this genome:
* Phosphatidylethanolamine (PE) biosynthesis, ethanolamine => PE (M00092)
